Pathway: Bacterial chemotaxis - Immundisolibacter cernigliae
KEGG pathway gbi02030
Organism: Immundisolibacter cernigliae (Prokaryotes > Bacteria > other Gammaproteobacteria > Immundisolibacter)
Derived from the reference map by orthology, which does not show that the pathway is active here.
Class: Cellular Processes > Cell motility

[Interactions and regulation (reference wiring, genes placed by orthology)]
- The complex of PG2T_01165 [fliN] + PG2T_01170 [fliM] + PG2T_07465 [fliG] acts indirectly on the complex of motC + PG2T_01110 [motB].

[Genes]
- PG2T_07465: flagellar motor switch protein FliG [K02410]
- PG2T_01170: hypothetical protein [K02416]
- PG2T_01165: flagellar motor switch protein FliN [K02417]
- motC (PG2T_01115): flagellar motor protein [K02556]
- PG2T_01110: hypothetical protein [K02557]
